Butyrate Response Factor 1 (BRF1) binds and destabilizes mRNA

Organism: Dictyostelium discoideum
Source: Reactome R-DDI-450385; GO: regulation of mRNA stability (GO:0043488)

Inferred computationally, by protein orthology, from the curated human pathway; names of forms and residue numbers follow that pathway's proteins.

Part of: Regulation of mRNA stability by proteins that bind AU-rich elements

PMID: 15687258, 12704645, 16391004, 11719186, 12440953

Steps in order:

(1) Butyrate Response Factor1 (BRF1) binds AU-rich element in 3' UTR of mRNA
Reaction: ZFP36L1 (DDB_G0285973) + mRNA Transcript Targeted by BRF1 -> BRF1:mRNA Complex
Compartment: cytosol
Where:
  BRF1:mRNA Complex = complex of ZFP36L1 (DDB_G0285973), mRNA Transcript Targeted by BRF1
PMID: 15538381, 18326031, 12198173, 17030608
Next: step 3, step 2

(2) BRF1 Complex recruits RNA degradation activities
Reaction: Exosome Complex + DCP2 + XRN1 + DCP1A (DDB_G0287243) + BRF1:mRNA Complex -> BRF1:mRNA Degradation Complex
Compartment: cytosol
Where:
  Exosome Complex = complex of EXOSC1 (DDB_G0285377), EXOSC3, Exosome Ring Hexamer, DIS3 (DDB_G0293614), EXOSC2 (DDB_G0291310)
  Exosome Ring Hexamer = complex of EXOSC9 (DDB_G0271100), EXOSC4 (DDB_G0291328), EXOSC6 (DDB_G0271396), EXOSC8 (DDB_G0292692)(1-276), EXOSC5 (DDB_G0284053), EXOSC7
  BRF1:mRNA Degradation Complex = complex of Exosome Complex, DCP2, XRN1, DCP1A (DDB_G0287243), BRF1:mRNA Complex
PMID: 15687258, 14976220, 17369404, 11719186

(3) Protein Kinase B/Akt phosphorylates BRF1
Reaction: BRF1:mRNA Complex + 2 ATP -> Phosphorylated BRF1 (Ser92, Ser203):mRNA Complex + 2 ADP
Compartment: cytosol
Catalyst: Homologues of p-T308,S473-AKT1, protein serine/threonine kinase activity (EC 2.7.11.-)
Where:
  Phosphorylated BRF1 (Ser92, Ser203):mRNA Complex = complex of p-S92,S203-ZFP36L1 (DDB_G0285973), mRNA Transcript Targeted by BRF1
  p-S92,S203-ZFP36L1 (DDB_G0285973): with O-phospho-L-serine at 92, O-phospho-L-serine at 203
  Homologues of p-T308,S473-AKT1 = any of p-T308,S473-AKT1 (pkbA), p-T308,S473-AKT1 (DDB_G0288795)
  p-T308,S473-AKT1 (pkbA): with O-phospho-L-threonine at 308, O-phospho-L-serine at 473
  p-T308,S473-AKT1 (DDB_G0288795): with O-phospho-L-threonine at 308, O-phospho-L-serine at 473
PMID: 15538381, 17030608, 12198173

Participating genes (16): DDB_G0271100, DDB_G0271396, DDB_G0284053, DDB_G0285377, DDB_G0285973, DDB_G0287243, DDB_G0288795, DDB_G0291310, DDB_G0291328, DDB_G0292692, DDB_G0293614, dcp2, exosc3, exosc7, pkbA, xrn1